Organism: Manihot esculenta
Source: MapMan bin assignment (MapMan store resource 540)

Genes assigned to this bin (1):
- LOC110616842 (mitochondrial import receptor subunit TOM5 homolog)

MapMan bin: Protein translocation > mitochondrion > outer mitochondrion membrane TOM translocation system > regulatory component Tom5
Identifier: 23.2.1.5
Parent bin: Protein translocation > mitochondrion > outer mitochondrion membrane TOM translocation system
